Pathway: Bacterial chemotaxis - Leisingera sp. NJS204
KEGG pathway lej02030
Organism: Leisingera sp. NJS204 (Prokaryotes > Bacteria > Alphaproteobacteria > Leisingera)
Projected from a reference pathway through KEGG orthologs, so not all of it need apply to this organism.
Class: Cellular Processes > Cell motility

Chemotaxis is the process by which cells sense chemical gradients in their environment and then move towards more favorable conditions. In chemotaxis, events at the receptors control autophosphorylation of the CheA histidine kinase, and the phosphohistidine is the substrate for the response regulator CheY, which catalyzes the transfer of the phosphoryl group to a conserved aspartate. The resulting CheY-P can interact with the switch mechanism in the motor. This interaction causes a change in behavior, such as in direction or speed of rotation of flagella.

Interactions and regulation (reference wiring, genes placed by orthology):
  Key: -> activation, -| inhibition, => induced expression, =| repressed expression, --- binding, -+- dissociation, ..> indirect effect, -/- lost interaction, ... state change.
  ETW24_21840 [cheA] -> ETW24_21825 [cheY]/ETW24_21845 [cheY]; ETW24_21860 [cheB] (phosphorylation)
  ETW24_21860 [cheB] -> ETW24_11000 [mcp] group (ETW24_11000 [mcp], ETW24_02445 [mcp], ETW24_17850 [mcp], ETW24_15345 [mcp], ETW24_15445 [mcp], ETW24_20835 [mcp], ETW24_04985 [mcp], ETW24_05225 [mcp], ETW24_21855 [mcp], ETW24_06005 [mcp], ETW24_10900 [mcp], ETW24_17280 [mcp]) (demethylation, inhibition)
  ETW24_11000 [mcp] group -> the complex of ETW24_21835 [cheW] + ETW24_21840 [cheA]
  ETW24_21825 [cheY]/ETW24_21845 [cheY] ..> the complex of ETW24_19315 [fliN] + ETW24_08595 [fliM] + ETW24_10760 [fliG]
  the complex of ETW24_19315 [fliN] + ETW24_08595 [fliM] + ETW24_10760 [fliG] ..> the complex of motA + ETW24_05830 [motB]/ETW24_20220 [motB]
  ETW24_21865 [cheD] -> ETW24_11000 [mcp] group
  ETW24_21830 [cheR] -> ETW24_11000 [mcp] group (methylation, inhibition)
  ETW24_19315 [fliN] -| ETW24_21825 [cheY]/ETW24_21845 [cheY] (dephosphorylation)

Genes:
  ETW24_11000: methyl-accepting chemotaxis protein [K03406]
  ETW24_02445: PAS domain S-box protein [K03406]
  ETW24_17850: methyl-accepting chemotaxis protein [K03406]
  ETW24_15345: HAMP domain-containing protein [K03406]
  ETW24_15445: methyl-accepting chemotaxis protein [K03406]
  ETW24_20835: methyl-accepting chemotaxis protein [K03406]
  ETW24_04985: PAS domain-containing methyl-accepting chemotaxis protein [K03406]
  ETW24_05225: methyl-accepting chemotaxis protein [K03406]
  ETW24_21855: methyl-accepting chemotaxis protein [K03406]
  ETW24_06005: methyl-accepting chemotaxis protein [K03406]
  ETW24_10900: methyl-accepting chemotaxis protein [K03406]
  ETW24_17280: HAMP domain-containing protein [K03406]
  ETW24_21840: chemotaxis protein CheA [K03407; EC 2.7.13.3]
  ETW24_21835: purine-binding chemotaxis protein CheW [K03408]
  ETW24_21825: response regulator [K03413]
  ETW24_21845: response regulator [K03413]
  ETW24_21860: chemotaxis protein CheB [K03412; EC 3.1.1.61, 3.5.1.44]
  ETW24_21865: chemotaxis protein CheD [K03411; EC 3.5.1.44]
  ETW24_21830: methyltransferase domain-containing protein [K00575; EC 2.1.1.80]
  ETW24_10760: flagellar motor switch protein FliG [K02410]
  ETW24_08595: flagellar motor switch protein FliM [K02416]
  ETW24_19315: FliM/FliN family flagellar motor switch protein [K02417]
  motA (ETW24_19285): flagellar motor stator protein MotA [K02556]
  ETW24_05830: peptidoglycan -binding protein [K02557]
  ETW24_20220: chemotaxis protein MotB [K02557]
